Quinolate metabolism in Heterorhabditis bacteriophora

Class: Secondary metabolite metabolism. Proteins placed by automatic annotation (unreviewed entries).

Member: aminocarboxymuconate-semialdehyde decarboxylase (EC 4.1.1.45). Genes: A0A1I7X6W5, A0A1I7X7E6
  (2Z,4Z)-2-amino-3-carboxymuconate 6-semialdehyde + H(+) = 2-aminomuconate 6-semialdehyde + CO2 [RHEA:16557]
